One subsystem of AGORA2 Corynebacterium aurimucosum ATCC 700975, a genome-scale metabolic model of Corynebacterium aurimucosum ATCC 700975, version 2.01: 14 reactions and 11 genes.

1. dCTP aminohydrolase (dUMP-forming)
   dCTP + 2 H2O -> dUMP + Ammonium + Diphosphate  (cytosol)
   Genes: g.2212.peg.1790

2. 5-Nucleotidase (dUMP), EC 3.1.3.5, 3.1.3.89
   dUMP + H2O -> Deoxyuridine + phosphate  (cytosol)
   Genes: g.2212.peg.37 or g.2212.peg.1430

3. Dihydropyrimidinase (5, 6-Dihydrouracil), EC 3.5.2.2
   5,6-dihydrouracil + H2O -> N-carbamoyl-beta-alaninate + H+  (cytosol)
   Genes: g.2212.peg.280

4. B-Ureidopropionase, EC 3.5.1.6
   N-carbamoyl-beta-alaninate + H2O + 2 H+ -> beta-alanine + CO2 + Ammonium  (cytosol)
   Genes: g.2212.peg.2542

5. Dihydropyrimidinase (Dihydrothymine), EC 3.5.2.2
   5,6-dihydrothymine + H2O -> 3-Ureidoisobutyrate + H+  (cytosol)
   Genes: g.2212.peg.280

6. Beta-Ureidopropionase (D-3-Amino-Isobutanoate Forming)
   3-Ureidoisobutyrate + H2O + 2 H+ -> D-3-Amino-isobutanoate + CO2 + Ammonium  (cytosol)
   Genes: g.2212.peg.2542

7. DUTP Diphosphatase, EC 3.6.1.-, 3.6.1.23, 3.6.1.9
   dUTP + H2O -> dUMP + H+ + Diphosphate  (cytosol)
   Genes: (g.2212.peg.94 or g.2212.peg.1241 or g.2212.peg.1436) or g.2212.peg.877

8. 5-Nucleotidase (UMP), EC 3.1.3.5
   H2O + UMP -> phosphate + Uridine  (cytosol)
   Genes: g.2212.peg.1430 or g.2212.peg.37

9. 5-Nucleotidase (dCMP), EC 3.1.3.5, 3.1.3.89
   dCMP + H2O -> Deoxycytidine + phosphate  (cytosol)
   Genes: g.2212.peg.37 or g.2212.peg.1430

10. Deoxycytidine Deaminase, EC 3.5.4.5
   Deoxycytidine + H2O + H+ -> Deoxyuridine + Ammonium  (cytosol)
   Genes: g.2212.peg.1790 or g.2212.peg.2323

11. 5-Nucleotidase (CMP), EC 3.1.3.5, 3.1.3.91
   CMP + H2O -> Cytidine + phosphate  (cytosol)
   Genes: g.2212.peg.1430 or g.2212.peg.37

12. Cytidine Deaminase, EC 3.5.4.5
   Cytidine + H2O + H+ -> Ammonium + Uridine  (cytosol)
   Genes: g.2212.peg.1790 or g.2212.peg.2323

13. 5-Nucleotidase (dTMP), EC 3.1.3.35, 3.1.3.5, 3.1.3.89
   dTMP + H2O -> phosphate + Thymidine  (cytosol)
   Genes: g.2212.peg.1430 or g.2212.peg.37

14. Thymidine Phosphorylase, EC 2.4.2.2, 2.4.2.4
   phosphate + Thymidine <-> 2-Deoxy-D-ribose 1-phosphate + Thymine  (cytosol)
   Genes: g.2212.peg.1671

Subsystem: Pyrimidine catabolism